Cell Envelope Biosynthesis in Thioploca ingrica
Subsystem of EMBL GEMs Thioploca ingrica, a genome-scale metabolic model of Thioploca ingrica. It holds 104 reactions and 34 genes.
The model file names no subsystems; reactions are grouped by the subsystem or pathway that their identifiers have in BiGG, VMH, KEGG or MetaCyc, so a group may be only a fragment of its pathway.

- Acetoacetyl-ACP + H+ + NADPH ⇌ (3R)-3-Hydroxyacyl-[acyl-carrier protein] + NADP+ in the cytosol. 3-oxoacyl-[acyl-carrier-protein] reductase (n-C4:0) (EC 1.1.1.100), encoded by WP_045473210.1 or WP_045480481.1 or WP_083942417.1.
- (3R)-3-Hydroxyacyl-[acyl-carrier protein] → But-2-enoyl-[acyl-carrier protein] + H2O in the cytosol. 3-hydroxyacyl-[acyl-carrier-protein] dehydratase (n-C4:0) (EC 4.2.1.58), encoded by WP_045472618.1 or WP_045474673.1.
- But-2-enoyl-[acyl-carrier protein] + H+ + NADH → Butyryl-ACP (n-C4:0ACP) + NAD+ in the cytosol. Enoyl-[acyl-carrier-protein] reductase (NADH) (n-C4:0) (EC 2.3.1.-), encoded by WP_045473265.1.
- Butyryl-ACP (n-C4:0ACP) + H+ + Malonyl-[acyl-carrier protein] → 3-Oxohexanoyl-[acyl-carrier protein] + Acyl carrier protein + CO2 in the cytosol. 3-oxoacyl-[acyl-carrier-protein] synthase (n-C6:0) (EC 2.3.1.86), encoded by WP_045472615.1 or WP_083942652.1.
- 3-Oxohexanoyl-[acyl-carrier protein] + H+ + NADPH ⇌ (R)-3-Hydroxyhexanoyl-[acyl-carrier protein] + NADP+ in the cytosol. 3-oxoacyl-[acyl-carrier-protein] reductase (n-C6:0) (EC 2.3.1.86), encoded by WP_045473210.1 or WP_045480481.1 or WP_083942417.1.
- (R)-3-Hydroxyhexanoyl-[acyl-carrier protein] → H2O + Trans-Hex-2-enoyl-[acyl-carrier protein] in the cytosol. 3-hydroxyacyl-[acyl-carrier-protein] dehydratase (n-C6:0) (EC 4.2.1.59), encoded by WP_045472618.1 or WP_045474673.1.
- H+ + NADH + Trans-Hex-2-enoyl-[acyl-carrier protein] → Hexanoyl-ACP (n-C6:0ACP) + NAD+ in the cytosol. Enoyl-[acyl-carrier-protein] reductase (NADH) (n-C6:0) (EC 2.3.1.-), encoded by WP_045473265.1.
- H+ + Hexanoyl-ACP (n-C6:0ACP) + Malonyl-[acyl-carrier protein] → 3-Oxooctanoyl-[acyl-carrier protein] + Acyl carrier protein + CO2 in the cytosol. 3-oxoacyl-[acyl-carrier-protein] synthase (n-C8:0) (EC 2.3.1.86), encoded by WP_045472615.1 or WP_083942652.1.
- 3-Oxooctanoyl-[acyl-carrier protein] + H+ + NADPH ⇌ (R)-3-Hydroxyoctanoyl-[acyl-carrier protein] + NADP+ in the cytosol. 3-oxoacyl-[acyl-carrier-protein] reductase (n-C8:0) (EC 2.3.1.86), encoded by WP_045473210.1 or WP_045480481.1 or WP_083942417.1.
- (R)-3-Hydroxyoctanoyl-[acyl-carrier protein] → H2O + Trans-Oct-2-enoyl-[acyl-carrier protein] in the cytosol. 3-hydroxyacyl-[acyl-carrier-protein] dehydratase (n-C8:0) (EC 4.2.1.59), encoded by WP_045472618.1 or WP_045474673.1.
- H+ + NADH + Trans-Oct-2-enoyl-[acyl-carrier protein] → NAD+ + Octanoyl-ACP (n-C8:0ACP) in the cytosol. Enoyl-[acyl-carrier-protein] reductase (NADH) (n-C8:0) (EC 2.3.1.-), encoded by WP_045473265.1.
- H+ + Malonyl-[acyl-carrier protein] + Octanoyl-ACP (n-C8:0ACP) → 3-Oxodecanoyl-[acyl-carrier protein] + Acyl carrier protein + CO2 in the cytosol. 3-oxoacyl-[acyl-carrier-protein] synthase (n-C10:0) (EC 2.3.1.86), encoded by WP_045472615.1 or WP_083942652.1.
- 3-Oxodecanoyl-[acyl-carrier protein] + H+ + NADPH ⇌ (R)-3-Hydroxydecanoyl-[acyl-carrier protein] + NADP+ in the cytosol. 3-oxoacyl-[acyl-carrier-protein] reductase (n-C10:0) (EC 2.3.1.86), encoded by WP_045473210.1 or WP_045480481.1 or WP_083942417.1.
- (R)-3-Hydroxydecanoyl-[acyl-carrier protein] → H2O + Trans-Dec-2-enoyl-[acyl-carrier protein] in the cytosol. 3-hydroxyacyl-[acyl-carrier-protein] dehydratase (n-C10:0) (EC 4.2.1.59), encoded by WP_045472618.1 or WP_045474673.1.
- H+ + NADH + Trans-Dec-2-enoyl-[acyl-carrier protein] → Decanoyl-ACP (n-C10:0ACP) + NAD+ in the cytosol. Enoyl-[acyl-carrier-protein] reductase (NADH) (n-C10:0) (EC 2.3.1.-), encoded by WP_045473265.1.
- Decanoyl-ACP (n-C10:0ACP) + H+ + Malonyl-[acyl-carrier protein] → 3-Oxododecanoyl-[acyl-carrier protein] + Acyl carrier protein + CO2 in the cytosol. 3-oxoacyl-[acyl-carrier-protein] synthase (n-C12:0) (EC 2.3.1.86), encoded by WP_045472615.1 or WP_083942652.1.
- 3-Oxododecanoyl-[acyl-carrier protein] + H+ + NADPH ⇌ (R)-3-Hydroxydodecanoyl-[acyl-carrier protein] + NADP+ in the cytosol. 3-oxoacyl-[acyl-carrier-protein] reductase (n-C12:0) (EC 2.3.1.86), encoded by WP_045473210.1 or WP_045480481.1 or WP_083942417.1.
- (R)-3-Hydroxydodecanoyl-[acyl-carrier protein] → H2O + Trans-Dodec-2-enoyl-[acyl-carrier protein] in the cytosol. 3-hydroxyacyl-[acyl-carrier-protein] dehydratase (n-C12:0) (EC 4.2.1.59), encoded by WP_045472618.1 or WP_045474673.1.
- H+ + NADH + Trans-Dodec-2-enoyl-[acyl-carrier protein] → Dodecanoyl-ACP (n-C12:0ACP) + NAD+ in the cytosol. Enoyl-[acyl-carrier-protein] reductase (NADH) (n-C12:0) (EC 2.3.1.-), encoded by WP_045473265.1.
- Dodecanoyl-ACP (n-C12:0ACP) + H+ + Malonyl-[acyl-carrier protein] → 3-Oxotetradecanoyl-[acyl-carrier protein] + Acyl carrier protein + CO2 in the cytosol. 3-oxoacyl-[acyl-carrier-protein] synthase (n-C14:0) (EC 2.3.1.86), encoded by WP_045472615.1 or WP_083942652.1.
- 3-Oxotetradecanoyl-[acyl-carrier protein] + H+ + NADPH ⇌ (R)-3-Hydroxytetradecanoyl-[acyl-carrier protein] + NADP+ in the cytosol. 3-oxoacyl-[acyl-carrier-protein] reductase (n-C14:0) (EC 2.3.1.86), encoded by WP_045473210.1 or WP_045480481.1 or WP_083942417.1.
- (R)-3-Hydroxytetradecanoyl-[acyl-carrier protein] → H2O + Trans-Tetradec-2-enoyl-[acyl-carrier protein] in the cytosol. 3-hydroxyacyl-[acyl-carrier-protein] dehydratase (n-C14:0) (EC 4.2.1.59), encoded by WP_045472618.1 or WP_045474673.1.
- H+ + NADH + Trans-Tetradec-2-enoyl-[acyl-carrier protein] → Myristoyl-ACP (n-C14:0ACP) + NAD+ in the cytosol. Enoyl-[acyl-carrier-protein] reductase (NADH) (n-C14:0) (EC 2.3.1.-), encoded by WP_045473265.1.
- H+ + Malonyl-[acyl-carrier protein] + Myristoyl-ACP (n-C14:0ACP) → 3-Oxohexadecanoyl-[acyl-carrier protein] + Acyl carrier protein + CO2 in the cytosol. 3-oxoacyl-[acyl-carrier-protein] synthase (n-C16:0) (EC 2.3.1.86), encoded by WP_045472615.1 or WP_083942652.1.
- 3-Oxohexadecanoyl-[acyl-carrier protein] + H+ + NADPH ⇌ R-3-hydroxypalmitoyl-[acyl-carrier protein] + NADP+ in the cytosol. 3-oxoacyl-[acyl-carrier-protein] reductase (n-C16:0) (EC 2.3.1.86), encoded by WP_045473210.1 or WP_045480481.1 or WP_083942417.1.
- R-3-hydroxypalmitoyl-[acyl-carrier protein] → H2O + Trans-Hexadec-2-enoyl-[acyl-carrier protein] in the cytosol. 3-hydroxyacyl-[acyl-carrier-protein] dehydratase (n-C16:0) (EC 4.2.1.59), encoded by WP_045472618.1 or WP_045474673.1.
- H+ + NADH + Trans-Hexadec-2-enoyl-[acyl-carrier protein] → NAD+ + Palmitoyl-ACP (n-C16:0ACP) in the cytosol. Enoyl-[acyl-carrier-protein] reductase (NADH) (n-C16:0) (EC 1.3.1.9), encoded by WP_045473265.1.
- H+ + Malonyl-[acyl-carrier protein] + Palmitoyl-ACP (n-C16:0ACP) → 3-Oxooctadecanoyl-[acyl-carrier protein] + Acyl carrier protein + CO2 in the cytosol. 3-oxoacyl-[acyl-carrier-protein] synthase (n-C18:0) (EC 2.3.1.41), encoded by WP_045472615.1 or WP_083942652.1.
- 3-Oxooctadecanoyl-[acyl-carrier protein] + H+ + NADPH ⇌ (R)-3-Hydroxyoctadecanoyl-[acyl-carrier protein] + NADP+ in the cytosol. 3-oxoacyl-[acyl-carrier-protein] reductase (n-C18:0) (EC 1.1.1.100), encoded by WP_045473210.1 or WP_045480481.1 or WP_083942417.1.
- (R)-3-Hydroxyoctadecanoyl-[acyl-carrier protein] → H2O + Trans-octadec-2-enoyl-[acyl-carrier protein] in the cytosol. 3-hydroxyacyl-[acyl-carrier-protein] dehydratase (n-C18:0) (EC 4.2.1.61), encoded by WP_045472618.1 or WP_045474673.1.
- H+ + NADH + Trans-octadec-2-enoyl-[acyl-carrier protein] → NAD+ + Octadecanoyl-ACP (n-C18:0ACP) in the cytosol. Enoyl-[acyl-carrier-protein] reductase (NADH) (n-C18:0) (EC 1.3.1.9), encoded by WP_045473265.1.
- H+ + NADPH + Trans-octadec-2-enoyl-[acyl-carrier protein] → NADP+ + Octadecanoyl-ACP (n-C18:0ACP) in the cytosol. Enoyl-[acyl-carrier-protein] reductase (NADPH) (n-C18:0) (EC 1.3.1.10), encoded by WP_045473265.1.
- Acyl carrier protein + ATP + Tetradecanoate (n-C14:0) → AMP + Myristoyl-ACP (n-C14:0ACP) + Diphosphate in the cytosol. Acyl-[acyl-carrier-protein] synthetase (n-C14:0) (EC 6.2.1.20), encoded by WP_045475340.1 or (WP_045476311.1 and WP_045477606.1).
- Acyl carrier protein + ATP + Tetradecenoate (n-C14:1) → AMP + Diphosphate + Cis-tetradec-7-enoyl-[acyl-carrier protein] (n-C14:1) in the cytosol. Acyl-[acyl-carrier-protein] synthetase  (n-C14:1) (EC 6.2.1.20), encoded by WP_045475340.1 or (WP_045476311.1 and WP_045477606.1).
- H+ + Malonyl-[acyl-carrier protein] + Cis-tetradec-7-enoyl-[acyl-carrier protein] (n-C14:1) → 3-oxo-cis-palm-9-eoyl-[acyl-carrier protein] + Acyl carrier protein + CO2 in the cytosol. 3-oxoacyl-[acyl-carrier-protein] synthase (n-C16:1) (EC 2.3.1.41), encoded by WP_045472615.1.
- 3-oxo-cis-palm-9-eoyl-[acyl-carrier protein] + H+ + NADPH → (R)-3-hydroxy-cis-palm-9-eoyl-[acyl-carrier protein] + NADP+ in the cytosol. 3-oxoacyl-[acyl-carrier-protein] reductase (n-C16:1) (EC 1.1.1.100), encoded by WP_045473210.1 or WP_045480481.1 or WP_083942417.1.
- (R)-3-hydroxy-cis-palm-9-eoyl-[acyl-carrier protein] → H2O + Trans-3-cis-9-palmitoleoyl-[acyl-carrier protein] in the cytosol. 3-hydroxyacyl-[acyl-carrier-protein] dehydratase (n-C16:1) (EC 4.2.1.61), encoded by WP_045472618.1 or WP_045474673.1.
- H+ + NADH + Trans-3-cis-9-palmitoleoyl-[acyl-carrier protein] → Cis-hexadec-9-enoyl-[acyl-carrier protein] (n-C16:1) + NAD+ in the cytosol. Enoyl-[acyl-carrier-protein] reductase (NADH) (n-C16:1) (EC 1.3.1.9), encoded by WP_045473265.1.
- H+ + Cis-hexadec-9-enoyl-[acyl-carrier protein] (n-C16:1) + Malonyl-[acyl-carrier protein] → 3-oxo-cis-vacc-11-enoyl-[acyl-carrier protein] + Acyl carrier protein + CO2 in the cytosol. 3-oxoacyl-[acyl-carrier-protein] synthase (n-C18:1) (EC 2.3.1.179), encoded by WP_045472615.1 or WP_083942652.1.
- 3-oxo-cis-vacc-11-enoyl-[acyl-carrier protein] + H+ + NADPH → (R)-3-hydroxy-cis-vacc-11-enoyl-[acyl-carrier protein] + NADP+ in the cytosol. 3-oxoacyl-[acyl-carrier-protein] reductase (n-C18:1) (EC 1.1.1.100), encoded by WP_045473210.1 or WP_045480481.1 or WP_083942417.1.
- (R)-3-hydroxy-cis-vacc-11-enoyl-[acyl-carrier protein] → H2O + Trans-3-cis-11-vacceoyl-[acyl-carrier protein] in the cytosol. 3-hydroxyacyl-[acyl-carrier-protein] dehydratase (n-C18:1) (EC 4.2.1.61), encoded by WP_045472618.1 or WP_045474673.1.
- H+ + NADH + Trans-3-cis-11-vacceoyl-[acyl-carrier protein] → NAD+ + Cis-octadec-11-enoyl-[acyl-carrier protein] (n-C18:1) in the cytosol. Enoyl-[acyl-carrier-protein] reductase (NADH) (n-C18:1) (EC 1.3.1.9), encoded by WP_045473265.1.
- H+ + NADPH + Trans-3-cis-11-vacceoyl-[acyl-carrier protein] → NADP+ + Cis-octadec-11-enoyl-[acyl-carrier protein] (n-C18:1) in the cytosol. Enoyl-[acyl-carrier-protein] reductase (NADPH) (n-C18:1) (EC 1.3.1.10), encoded by WP_045473265.1.
- Acyl carrier protein + ATP + Hexadecanoate (n-C16:0) → AMP + Palmitoyl-ACP (n-C16:0ACP) + Diphosphate in the cytosol. Acyl-[acyl-carrier-protein] synthetase  (n-C16:0) (EC 6.2.1.20), encoded by WP_045475340.1 or (WP_045476311.1 and WP_045477606.1).
- Acyl carrier protein + ATP + Hexadecenoate (n-C16:1) → AMP + Cis-hexadec-9-enoyl-[acyl-carrier protein] (n-C16:1) + Diphosphate in the cytosol. Acyl-[acyl-carrier-protein] synthetase  (n-C16:1), encoded by WP_045475340.1 or (WP_045476311.1 and WP_045477606.1).
- Acyl carrier protein + ATP + Octadecenoate (n-C18:1) → AMP + Cis-octadec-11-enoyl-[acyl-carrier protein] (n-C18:1) + Diphosphate in the cytosol. Acyl-[acyl-carrier-protein] synthetase  (n-C18:1), encoded by WP_045475340.1 or (WP_045476311.1 and WP_045477606.1).
- Acyl carrier protein + ATP + Octadecanoate (n-C18:0) → AMP + Octadecanoyl-ACP (n-C18:0ACP) + Diphosphate in the cytosol. Acyl-[acyl-carrier-protein] synthetase  (n-C18:0) (EC 6.2.1.20), encoded by WP_045475340.1 or (WP_045476311.1 and WP_045477606.1).
- Acyl carrier protein + ATP + Dodecanoate (n-C12:0) → AMP + Dodecanoyl-ACP (n-C12:0ACP) + Diphosphate in the cytosol. Acyl-[acyl-carrier-protein] synthetase  (n-C12:0) (EC 6.2.1.), encoded by WP_045475340.1 or (WP_045476311.1 and WP_045477606.1).
- Acyl carrier protein + ATP + Decanoate (n-C10:0) → AMP + Decanoyl-ACP (n-C10:0ACP) + Diphosphate in the cytosol. Acyl-[acyl-carrier-protein] synthetase  (n-C10:0) (EC 6.2.1.20), encoded by WP_045475340.1 or (WP_045476311.1 and WP_045477606.1).
- Decanoyl-ACP (n-C10:0ACP) + H2O → Acyl carrier protein + Decanoate (n-C10:0) + H+ in the cytosol. Fatty-acyl-ACP hydrolase (EC 3.1.2.21), no gene assigned.
- Acyl carrier protein + ATP + Octanoate (n-C8:0) → AMP + Octanoyl-ACP (n-C8:0ACP) + Diphosphate in the cytosol. Acyl-[acyl-carrier-protein] synthetase  (n-C8:0) (EC 6.2.1.), encoded by WP_045475340.1 or (WP_045476311.1 and WP_045477606.1).
- H2O + Octanoyl-ACP (n-C8:0ACP) → Acyl carrier protein + H+ + Octanoate (n-C8:0) in the cytosol. Fatty-acyl-ACP hydrolase (EC 3.1.2.21), no gene assigned.
- H+ + NADPH + Trans-3-cis-9-palmitoleoyl-[acyl-carrier protein] → Cis-hexadec-9-enoyl-[acyl-carrier protein] (n-C16:1) + NADP+ in the cytosol. Enoyl-[acyl-carrier-protein] reductase (NADPH) (n-C16:1) (EC 1.3.1.10), encoded by WP_045473265.1.
- H+ + NADPH + Trans-Hexadec-2-enoyl-[acyl-carrier protein] → NADP+ + Palmitoyl-ACP (n-C16:0ACP) in the cytosol. Enoyl-[acyl-carrier-protein] reductase (NADPH) (n-C16:0) (EC 1.3.1.10), encoded by WP_045473265.1.
- H+ + NADPH + Trans-Tetradec-2-enoyl-[acyl-carrier protein] → Myristoyl-ACP (n-C14:0ACP) + NADP+ in the cytosol. Enoyl-[acyl-carrier-protein] reductase (NADPH) (n-C14:0) (EC 2.3.1.86), encoded by WP_045473265.1.
- H+ + NADPH + Trans-Dodec-2-enoyl-[acyl-carrier protein] → Dodecanoyl-ACP (n-C12:0ACP) + NADP+ in the cytosol. Enoyl-[acyl-carrier-protein] reductase (NADPH) (n-C12:0) (EC 2.3.1.86), encoded by WP_045473265.1.
- H+ + NADPH + Trans-Dec-2-enoyl-[acyl-carrier protein] → Decanoyl-ACP (n-C10:0ACP) + NADP+ in the cytosol. Enoyl-[acyl-carrier-protein] reductase (NADPH) (n-C10:0) (EC 2.3.1.86), encoded by WP_045473265.1.
- Trans-Dec-2-enoyl-[acyl-carrier protein] ⇌ Cis-dec-3-enoyl-[acyl-carrier protein] (n-C10:1) in the cytosol. Trans-2-decenoyl-ACP isomerase, encoded by WP_045472618.1.
- Cis-dec-3-enoyl-[acyl-carrier protein] (n-C10:1) + H+ + Malonyl-[acyl-carrier protein] → 3-oxo-cis-dodec-5-enoyl-[acyl-carrier protein] + Acyl carrier protein + CO2 in the cytosol. 3-oxoacyl-[acyl-carrier-protein] synthase (n-C12:1) (EC 2.3.1.41), encoded by WP_045472615.1.
- 3-oxo-cis-dodec-5-enoyl-[acyl-carrier protein] + H+ + NADPH → (R)-3-hydroxy-cis-dodec-5-enoyl-[acyl-carrier protein] + NADP+ in the cytosol. 3-oxoacyl-[acyl-carrier-protein] reductase (n-C12:1) (EC 1.1.1.100), encoded by WP_045473210.1 or WP_045480481.1 or WP_083942417.1.
- (R)-3-hydroxy-cis-dodec-5-enoyl-[acyl-carrier protein] → H2O + Trans-3-cis-5-dodecenoyl-[acyl-carrier protein] in the cytosol. 3-hydroxyacyl-[acyl-carrier-protein] dehydratase (n-C12:1) (EC 4.2.1.61), encoded by WP_045472618.1 or WP_045474673.1.
- H+ + NADH + Trans-3-cis-5-dodecenoyl-[acyl-carrier protein] → Cis-dodec-5-enoyl-[acyl-carrier protein] (n-C12:1) + NAD+ in the cytosol. Enoyl-[acyl-carrier-protein] reductase (NADH) (n-C12:1) (EC 1.3.1.9), encoded by WP_045473265.1.
- Cis-dodec-5-enoyl-[acyl-carrier protein] (n-C12:1) + H+ + Malonyl-[acyl-carrier protein] → 3-oxo-cis-myristol-7-eoyl-[acyl-carrier protein] + Acyl carrier protein + CO2 in the cytosol. 3-oxoacyl-[acyl-carrier-protein] synthase (n-C14:1) (EC 2.3.1.41), encoded by WP_045472615.1.
- 3-oxo-cis-myristol-7-eoyl-[acyl-carrier protein] + H+ + NADPH → (R)-3-hydroxy-cis-myristol-7-eoyl-[acyl-carrier protein] + NADP+ in the cytosol. 3-oxoacyl-[acyl-carrier-protein] reductase (n-C14:1) (EC 1.1.1.100), encoded by WP_045473210.1 or WP_045480481.1 or WP_083942417.1.
- (R)-3-hydroxy-cis-myristol-7-eoyl-[acyl-carrier protein] → H2O + Trans-3-cis-7-myristoleoyl-[acyl-carrier protein] in the cytosol. 3-hydroxyacyl-[acyl-carrier-protein] dehydratase (n-C14:1) (EC 4.2.1.61), encoded by WP_045472618.1 or WP_045474673.1.
- H+ + NADH + Trans-3-cis-7-myristoleoyl-[acyl-carrier protein] → NAD+ + Cis-tetradec-7-enoyl-[acyl-carrier protein] (n-C14:1) in the cytosol. Enoyl-[acyl-carrier-protein] reductase (NADH) (n-C14:1) (EC 1.3.1.9), encoded by WP_045473265.1.
- H+ + NADPH + Trans-3-cis-7-myristoleoyl-[acyl-carrier protein] → NADP+ + Cis-tetradec-7-enoyl-[acyl-carrier protein] (n-C14:1) in the cytosol. Enoyl-[acyl-carrier-protein] reductase (NADPH) (n-C14:1) (EC 1.3.1.10), encoded by WP_045473265.1.
- H+ + NADPH + Trans-3-cis-5-dodecenoyl-[acyl-carrier protein] → Cis-dodec-5-enoyl-[acyl-carrier protein] (n-C12:1) + NADP+ in the cytosol. Enoyl-[acyl-carrier-protein] reductase (NADPH) (n-C12:1) (EC 1.3.1.10), encoded by WP_045473265.1.
- H+ + NADPH + Trans-Oct-2-enoyl-[acyl-carrier protein] → NADP+ + Octanoyl-ACP (n-C8:0ACP) in the cytosol. Enoyl-[acyl-carrier-protein] reductase (NADPH) (n-C8:0) (EC 2.3.1.86), encoded by WP_045473265.1.
- H+ + NADPH + Trans-Hex-2-enoyl-[acyl-carrier protein] → Hexanoyl-ACP (n-C6:0ACP) + NADP+ in the cytosol. Enoyl-[acyl-carrier-protein] reductase (NADPH) (n-C6:0) (EC 2.3.1.86), encoded by WP_045473265.1.
- But-2-enoyl-[acyl-carrier protein] + H+ + NADPH → Butyryl-ACP (n-C4:0ACP) + NADP+ in the cytosol. Enoyl-[acyl-carrier-protein] reductase (NADPH) (n-C4:0) (EC 2.3.1.86), encoded by WP_045473265.1.
- 2 D-Alanine + ATP ⇌ ADP + D-Alanyl-D-alanine + H+ + Phosphate in the cytosol. D-alanine-D-alanine ligase (reversible) (EC 6.3.2.4), encoded by WP_045475973.1.
- D-Alanyl-D-alanine + ATP + UDP-N-acetylmuramoyl-L-alanyl-D-gamma-glutamyl-meso-2,6-diaminopimelate → ADP + H+ + Phosphate + UDP-N-acetylmuramoyl-L-alanyl-D-glutamyl-meso-2,6-diaminopimeloyl-D-alanyl-D-alanine in the cytosol. UDP-N-acetylmuramoyl-L-alanyl-D-glutamyl-meso-2,6-diaminopimeloyl-D-alanyl-D-alanine synthetase (EC 6.3.2.10), encoded by WP_045473798.1.
- Undecaprenyl phosphate + UDP-N-acetylmuramoyl-L-alanyl-D-glutamyl-meso-2,6-diaminopimeloyl-D-alanyl-D-alanine → Undecaprenyl-diphospho-N-acetylmuramoyl-L-alanyl-D-glutamyl-meso-2,6-diaminopimeloyl-D-alanyl-D-alanine + UMP in the cytosol. Phospho-N-acetylmuramoyl-pentapeptide-transferase (meso-2,6-diaminopimelate) (EC 2.7.8.13), encoded by WP_045473797.1.
- UDP-N-acetyl-D-glucosamine + Undecaprenyl-diphospho-N-acetylmuramoyl-L-alanyl-D-glutamyl-meso-2,6-diaminopimeloyl-D-alanyl-D-alanine → H+ + Undecaprenyl-diphospho-N-acetylmuramoyl-(N-acetylglucosamine)-L-ala-D-glu-meso-2,6-diaminopimeloyl-D-ala-D-ala + UDP in the cytosol. UDP-N-acetylglucosamine-N-acetylmuramyl-(pentapeptide)pyrophosphoryl-undecaprenol N-acetylglucosamine transferase (EC 2.4.1.227), encoded by WP_045479970.1.
- ATP [cytosol] + CoA [cytosol] + Dodecanoate (n-C12:0) [periplasm] + H+ [periplasm] → AMP [cytosol] + Dodecanoyl-CoA (n-C12:0CoA) [cytosol] + H+ [cytosol] + Diphosphate [cytosol]. Fatty-acid-CoA ligase (dodecanoate transport via vectoral Co-A coupling), encoded by WP_045476311.1.
- ATP [cytosol] + CoA [cytosol] + H+ [periplasm] + Tetradecanoate (n-C14:0) [periplasm] → AMP [cytosol] + H+ [cytosol] + Diphosphate [cytosol] + Tetradecanoyl-CoA (n-C14:0CoA) [cytosol]. Fatty-acid-CoA ligase (tetradecanoate transport via vectoral Co-A coupling), encoded by WP_045476311.1.
- H2O + Tetradecanoyl-CoA (n-C14:0CoA) → CoA + H+ + Tetradecanoate (n-C14:0) in the cytosol. Fatty-acid-CoA thioesterase (tetradecanoate) (EC 3.1.2.2), no gene assigned.
- ATP [cytosol] + CoA [cytosol] + H+ [periplasm] + Tetradecenoate (n-C14:1) [periplasm] → AMP [cytosol] + H+ [cytosol] + Diphosphate [cytosol] + Tetradecenoyl-CoA (n-C14:1CoA) [cytosol]. Fatty-acid-CoA ligase (tetradecenoate transport via vectoral Co-A coupling), encoded by WP_045476311.1.
- H2O + Tetradecenoyl-CoA (n-C14:1CoA) → CoA + H+ + Tetradecenoate (n-C14:1) in the cytosol. Fatty-acid-CoA thioesterase (tetradecenoate), no gene assigned.
- ATP [cytosol] + CoA [cytosol] + H+ [periplasm] + Hexadecanoate (n-C16:0) [periplasm] → AMP [cytosol] + H+ [cytosol] + Palmitoyl-CoA (n-C16:0CoA) [cytosol] + Diphosphate [cytosol]. Fatty-acid-CoA ligase (hexadecanoate transport via vectoral Co-A coupling), encoded by WP_045476311.1.
- H2O + Palmitoyl-CoA (n-C16:0CoA) → CoA + H+ + Hexadecanoate (n-C16:0) in the cytosol. Fatty-acid-CoA thioesterase (hexadecanoate) (EC 3.1.2.22), no gene assigned.
- ATP [cytosol] + CoA [cytosol] + H+ [periplasm] + Hexadecenoate (n-C16:1) [periplasm] → AMP [cytosol] + H+ [cytosol] + Hexadecenoyl-CoA (n-C16:1CoA) [cytosol] + Diphosphate [cytosol]. Fatty-acid-CoA ligase (hexadecenoate transport via vectoral Co-A coupling), encoded by WP_045476311.1.
- H2O + Hexadecenoyl-CoA (n-C16:1CoA) → CoA + H+ + Hexadecenoate (n-C16:1) in the cytosol. Fatty-acid-CoA thioesterase (hexadecenoate), no gene assigned.
- ATP [cytosol] + CoA [cytosol] + H+ [periplasm] + Octadecanoate (n-C18:0) [periplasm] → AMP [cytosol] + H+ [cytosol] + Diphosphate [cytosol] + Stearoyl-CoA (n-C18:0CoA) [cytosol]. Fatty-acid-CoA ligase (octadecanoate transport via vectoral Co-A coupling), encoded by WP_045476311.1.
- ATP [cytosol] + CoA [cytosol] + H+ [periplasm] + Octadecenoate (n-C18:1) [periplasm] → AMP [cytosol] + H+ [cytosol] + Octadecenoyl-CoA (n-C18:1CoA) [cytosol] + Diphosphate [cytosol]. Fatty-acid-CoA ligase (octadecenoate transport via vectoral Co-A coupling), encoded by WP_045476311.1.
- H2O + Octadecenoyl-CoA (n-C18:1CoA) → CoA + H+ + Octadecenoate (n-C18:1) in the cytosol. Fatty-acid-CoA thioesterase (octadecenoate), no gene assigned.
- Acetyl-CoA + D-Glucosamine 1-phosphate → N-Acetyl-D-glucosamine 1-phosphate + CoA + H+ in the cytosol. Glucosamine-1-phosphate N-acetyltransferase (EC 2.3.1.157), encoded by WP_045473034.1 or WP_045474722.1 or WP_045477025.1 or WP_045480240.1.
- N-Acetyl-D-glucosamine 1-phosphate + H+ + UTP → Diphosphate + UDP-N-acetyl-D-glucosamine in the cytosol. UDP-N-acetylglucosamine diphosphorylase (EC 2.7.7.23), encoded by WP_045473034.1 or WP_045474722.1 or WP_045477025.1 or WP_045480240.1.
- Phosphoenolpyruvate + UDP-N-acetyl-D-glucosamine → Phosphate + UDP-N-acetyl-3-O-(1-carboxyvinyl)-D-glucosamine in the cytosol. UDP-N-acetylglucosamine 1-carboxyvinyltransferase (EC 2.5.1.7), encoded by WP_045472115.1.
- H+ + NADPH + UDP-N-acetyl-3-O-(1-carboxyvinyl)-D-glucosamine → NADP+ + UDP-N-acetylmuramate in the cytosol. UDP-N-acetylenolpyruvoylglucosamine reductase (EC 1.3.1.98), encoded by WP_083942583.1.
- L-Alanine + ATP + UDP-N-acetylmuramate → ADP + H+ + Phosphate + UDP-N-acetylmuramoyl-L-alanine in the cytosol. UDP-N-acetylmuramoyl-L-alanine synthetase (EC 6.3.2.8), encoded by WP_045475971.1.
- ATP + D-Glutamate + UDP-N-acetylmuramoyl-L-alanine → ADP + H+ + Phosphate + UDP-N-acetylmuramoyl-L-alanyl-D-glutamate in the cytosol. UDP-N-acetylmuramoyl-L-alanyl-D-glutamate synthetase (EC 6.3.2.9), encoded by WP_083942582.1.
- Meso-2,6-Diaminoheptanedioate + ATP + UDP-N-acetylmuramoyl-L-alanyl-D-glutamate → ADP + H+ + Phosphate + UDP-N-acetylmuramoyl-L-alanyl-D-gamma-glutamyl-meso-2,6-diaminopimelate in the cytosol. UDP-N-acetylmuramoyl-L-alanyl-D-glutamyl-meso-2,6-diaminopimelate synthetase (EC 6.3.2.13), encoded by WP_045473799.1.
- D-Glucose 1-phosphate + H+ + UTP → Diphosphate + UDPglucose in the cytosol. UTP-glucose-1-phosphate uridylyltransferase (irreversible) (EC 2.7.7.9), encoded by WP_045473034.1 or WP_045479144.1.
- H2O + 2 NAD+ + UDPglucose → 3 H+ + 2 NADH + UDP-D-glucuronate in the cytosol. UDPglucose 6-dehydrogenase (EC 1.1.1.22), encoded by WP_045474704.1.
- D-Fructose 6-phosphate + L-Glutamine → D-Glucosamine 6-phosphate + L-Glutamate in the cytosol. Glutamine-fructose-6-phosphate transaminase (EC 2.6.1.16), encoded by WP_045477660.1.
- D-Glucosamine 1-phosphate ⇌ D-Glucosamine 6-phosphate in the cytosol. Phosphoglucosamine mutase (EC 5.4.2.10), encoded by WP_045476401.1.
- H2O + 1D-myo-Inositol 1-phosphate → Myo-Inositol + Phosphate in the cytosol. Myo-inositol 1-phosphatase (EC 3.1.3.25), encoded by WP_045475332.1.
- DTDP-4-dehydro-6-deoxy-L-mannose + H+ + NADPH → DTDP-L-rhamnose + NADP+ in the cytosol. DTDP-4-dehydrorhamnose reductase (EC 1.1.1.133), encoded by WP_045473915.1.
- H2O + Undecaprenyl diphosphate → H+ + Phosphate + Undecaprenyl phosphate in the cytosol. Undecaprenyl-diphosphatase, encoded by WP_045475999.1.
- Undecaprenyl phosphate + Uridine 5''-diphospho-{beta}-4-deoxy-4-amino-L-arabinose → Undecaprenyl phosphate-4-amino-4-deoxy-L-arabinose + UDP in the cytosol. Undecaprenyl phosphate 4-amino-4-deoxy L-arabinose synthase, encoded by WP_045475633.1.
- GDP-D-mannose + H2O → GMP + 2 H+ + D-Mannose 1-phosphate in the cytosol. GDP-mannose phyrophosphatase (EC 3.6.1.21), no gene assigned.
- GDP + H+ + D-Mannose 1-phosphate → GDP-D-mannose + Phosphate in the cytosol. Mannose-1-phosphate guanylyltransferase (GDP) (EC 2.7.7.22), encoded by WP_045475782.1 or WP_045476806.1.